Protein homeostasis > ubiquitin-proteasome system > ubiquitin-fold protein conjugation > Cullin-based ubiquitylation complexes > CUL4-DDB1 E3 ubiquitin ligase complexes > scaffold component CUL4
Zea mays, MapMan bin assignment (PLAZA 5.0)

Identifier: 19.2.2.8.3.1
Parent bin: Protein homeostasis > ubiquitin-proteasome system > ubiquitin-fold protein conjugation > Cullin-based ubiquitylation complexes > CUL4-DDB1 E3 ubiquitin ligase complexes

Genes assigned to this bin (2):
- LOC100501431 (uncharacterized LOC100501431)
- LOC103625822 (cullin-4)
